Organism: Durio zibethinus
Source: MapMan bin assignment (PLAZA 5.0)

Genes assigned to this bin (6):
Duzib205G1351, Duzib170G0563, Duzib068G0920, Duzib128G1984, Duzib168G1981, Duzib138G1591

MapMan bin: Solute transport > carrier-mediated transport > APC superfamily > AAAP family > gamma-aminobutyric acid transporter (GAT)
Identifier: 24.2.3.4.6
Parent bin: Solute transport > carrier-mediated transport > APC superfamily > AAAP family
